Resolvin
Sus scrofa pathway, WikiPathways WP5191
This pathway was inferred from Homo sapiens pathway WP5191.gpml (WP5191_r121556) with a 85.0% conversion rate.
Classified as: lipid signaling pathway; mature neutrophil; acinar cell

Resolvin

Interactions:
- RvD1 is converted to FPR2
- FPR2 is converted to phosphatidylinositol 3-kinase
- phosphatidylinositol 3-kinase is converted to PDK1
- phosphatidylinositol 3-kinase is converted to MTORC2 (dashed line)
- PDK1 is converted to AKT1 {P}
- MTORC2 is converted to AKT1 {P}
- AKT1 {P} inhibits [TNF-α signaling]
- LTB4 binds LTB4R (inhibited by RvE1)
- LTB4 stimulates AKT1 {P}
- LTB4R inhibits ADCY3
- ADCY3 catalyses cAMP
- AKT1 {P} is converted to [NFkB]
- RvE1 is converted to CMKLR1
- RvE1 is converted to LTB4R
- CMKLR1 is converted to G protein-coupled receptor kinase
- G protein-coupled receptor kinase is converted to ERK
- ERK inhibits [TNF-α signaling]
- ATP is converted to ADCY3
- Epithetial integrity Secretion leads to Epithetial integrity Secretion
- Migration Apoptosis leads to Migration Apoptosis

Genes and proteins (5): LTB4R, PDK1, AKT1, ADCY3, CMKLR1

Metabolites: RvE1 (CHEBI:81559), LTB4 (CHEBI:15647), ATP (CHEBI:30616), RvD1 (CHEBI:81564), G protein-coupled receptor kinase (Wikidata Q4355943), ERK (Wikidata Q27077219), phosphatidylinositol 3-kinase (CHEBI:50914), cAMP (CHEBI:17489)

Linked pathways: TNF-α signaling; NFkB
Diagram labels: RvE2 also has avery similar fucntion as RvE1, however the latter was found to be a stronger activator of the receptor CMKLR1; LTB4 would normally bind to its receptor LTB4R and consequently activate AKT1 and NFkB pathway. However, when RvE1 is present, it binds to the receptoor, therefore inhibitimng the binding of LTB4 and inhibiting the NFkB pathway as well.; G α subunit; Acinar Cell; Ser473; Thr308; Polymorphonuclear Neutrophils; Nucleus
Literature for components:
- ADCY3: PMID 17339491
References:
- Makoto Arita et al. (2007) Resolvin E1 selectively interacts with leukotriene B4 receptor BLT1 and ChemR23 to regulate inflammation Pubmed. PMID 17339491
- David Keinan et al. (2013) Understanding resolvin signaling pathways to improve oral health Pubmed. PMID PMC3634469
- David Keinan et al. (2013) Understanding Resolvin Signaling Pathways to Improve Oral Health Pubmed. PMID 23528855